# Benzoate degradation - Lysobacter auxotrophicus
KEGG pathway laux00362
Organism: Lysobacter auxotrophicus (Prokaryotes > Bacteria > other Gammaproteobacteria > Lysobacter)
Projected from a reference pathway through KEGG orthologs, so not all of it need apply to this organism.
Class: Metabolism > Xenobiotics biodegradation and metabolism

## Reactions
  2-Hydroxy-2,4-pentadienoate => 4-Hydroxy-2-oxopentanoate. 2-Hydroxy-2,4-pentadienoate + H2O <=> 4-Hydroxy-2-oxopentanoate (R02601, EC 4.2.1.80). Catalysed by 2-keto-4-pentenoate hydratase: LA521A_04220.
  2-Hydroxymuconate semialdehyde => 2-Hydroxymuconate. 2-Hydroxymuconate semialdehyde + NAD+ + H2O <=> 2-Hydroxymuconate + NADH + H+ (R02762, EC 1.2.1.85). Catalysed by aminomuconate-semialdehyde/2-hydroxymuconate-6-semialdehyde dehydrogenase: LA521A_22220.
  3-Oxoadipyl-CoA => Succinyl-CoA + Acetyl-CoA. Succinyl-CoA + Acetyl-CoA <=> CoA + 3-Oxoadipyl-CoA (R00829, EC 2.3.1.16). Catalysed by acetyl-CoA acyltransferase: LA521A_15610.
  3-Hydroxypimeloyl-CoA => 3-Oxopimeloyl-CoA. 3-Hydroxypimeloyl-CoA + NAD+ <=> 3-Oxopimeloyl-CoA + NADH + H+ (R05305, EC 1.1.1.35). Catalysed by 3-hydroxyacyl-CoA dehydrogenase / enoyl-CoA hydratase / 3-hydroxybutyryl-CoA epimerase: LA521A_24320; 3-hydroxyacyl-CoA dehydrogenase: LA521A_15620.
  3-Oxopimeloyl-CoA => Glutaryl-CoA. 3-Oxopimeloyl-CoA + CoA <=> Glutaryl-CoA + Acetyl-CoA (R05586, EC 2.3.1.16). Catalysed by acetyl-CoA acyltransferase: LA521A_15610.
  Glutaryl-CoA => Crotonoyl-CoA. Glutaryl-CoA + Electron-transferring flavoprotein <=> Crotonoyl-CoA + Reduced electron-transferring flavoprotein + CO2 (R02488, EC 1.3.8.6). Catalysed by glutaryl-CoA dehydrogenase: LA521A_22030.
  Crotonoyl-CoA => (S)-3-Hydroxybutanoyl-CoA. (S)-3-Hydroxybutanoyl-CoA <=> Crotonoyl-CoA + H2O (R03026, EC 4.2.1.17). Catalysed by 3-hydroxyacyl-CoA dehydrogenase / enoyl-CoA hydratase / 3-hydroxybutyryl-CoA epimerase: LA521A_24320.
  Acetoacetyl-CoA => Acetyl-CoA. 2 Acetyl-CoA <=> CoA + Acetoacetyl-CoA (R00238, EC 2.3.1.16, 2.3.1.9). Catalysed by acetyl-CoA C-acetyltransferase: LA521A_23050, LA521A_36680; acetyl-CoA acyltransferase: LA521A_15610.
